# SENP5
Organism: Homo sapiens
Evidence: text mining, prediction, high-throughput screens or automatic expansion of pathway diagrams; not curated as such by hand
Identifier: Q96HI0
Protein name: Sentrin-specific protease 5

Text-mined or predicted regulation:
1. Transcription factors without a cited paper, each regulates transcription of SENP5: CTCF, E2F1, E2F4, ETS1, FOS, FOXA1, GATA3, HNF4A, MITF, PRDM14, TFAP2C [PAZAR, DoRothEA confidence D]; NFE2L1, ZNF766 [ReMap, DoRothEA confidence D]

Intercellular roles and location: intracellular, transmembrane